Organism: Pseudoclavibacter terrae. Proteins placed by automatic annotation (unreviewed entries).

Member: cytochrome-c oxidase (EC 7.1.1.9). Genes: ctaD (F8O03_08020, A0A7J5B5B2)
  4 Fe(II)-[cytochrome c] + O2 + 8 H(+)(in) = 4 Fe(III)-[cytochrome c] + 2 H2O + 4 H(+)(out) [RHEA:11436]

Pathway: oxidative phosphorylation (energy metabolism) in Pseudoclavibacter terrae.
